Pyridoxal 5'-phosphate biosynthesis in Hericium alpestre

Class: Cofactor biosynthesis. Proteins placed by automatic annotation (unreviewed entries).

Member: pyridoxal 5'-phosphate synthase (glutamine hydrolyzing) (EC 4.3.3.6). Genes: EWM64_g5285 (A0A4Y9ZXD4)
  aldehydo-D-ribose 5-phosphate + D-glyceraldehyde 3-phosphate + L-glutamine = pyridoxal 5'-phosphate + L-glutamate + phosphate + 3 H2O + H(+) [RHEA:31507]
